A KEGG organism pathway
Organism: Physcomitrium patens (spreading earthmoss) (Eukaryotes > Plants > other Land plants > Mosses)
Genes are placed on KEGG's reference pathway by orthology. The organism may not use every step.

Reaction sequence 1 (genes listed for only part of it)
Step 1: (6Z,9Z,12Z,15Z,18Z,21Z)-Tetracosahexaenoyl-CoA => (2E,6Z,9Z,12Z,15Z,18Z,21Z)-Tetracosaheptaenoyl-CoA. (6Z,9Z,12Z,15Z,18Z,21Z)-Tetracosahexaenoyl-CoA + Oxygen <=> (2E,6Z,9Z,12Z,15Z,18Z,21Z)-Tetracosaheptaenoyl-CoA + Hydrogen peroxide (R07934, EC 1.3.3.6). Catalysed by acyl-CoA oxidase: 112277804, 112282447, 112283942, 112291573, 112290726, 112280398, 112288099.
Step 2: (2E,6Z,9Z,12Z,15Z,18Z,21Z)-Tetracosaheptaenoyl-CoA => (3R,6Z,9Z,12Z,15Z,18Z,21Z)-3-Hydroxytetracosahexaenoyl-CoA. Reaction R07935. No gene is listed for this step.
Step 3: (3R,6Z,9Z,12Z,15Z,18Z,21Z)-3-Hydroxytetracosahexaenoyl-CoA => (6Z,9Z,12Z,15Z,18Z,21Z)-3-Oxotetracosahexaenoyl-CoA. Reaction R07936. No gene is listed for this step.
Step 4: (6Z,9Z,12Z,15Z,18Z,21Z)-3-Oxotetracosahexaenoyl-CoA => (4Z,7Z,10Z,13Z,16Z,19Z)-Docosahexaenoyl-CoA. (4Z,7Z,10Z,13Z,16Z,19Z)-Docosahexaenoyl-CoA + Acetyl-CoA <=> CoA + (6Z,9Z,12Z,15Z,18Z,21Z)-3-Oxotetracosahexaenoyl-CoA (R07937, EC 2.3.1.16). Catalysed by acetyl-CoA acyltransferase 1: 112280679, 112287303.
Step 5: New starting compound: (6Z,9Z,12Z,15Z,18Z)-Tetracosapentaenoyl-CoA => (2E,6Z,9Z,12Z,15Z,18Z)-Tetracosahexaenoyl-CoA. (6Z,9Z,12Z,15Z,18Z)-Tetracosapentaenoyl-CoA + Oxygen <=> (2E,6Z,9Z,12Z,15Z,18Z)-Tetracosahexaenoyl-CoA + Hydrogen peroxide (R07950, EC 1.3.3.6). Catalysed by acyl-CoA oxidase: 112277804, 112282447, 112283942, 112291573, 112290726, 112280398, 112288099.
Step 6: (2E,6Z,9Z,12Z,15Z,18Z)-Tetracosahexaenoyl-CoA => (3R,6Z,9Z,12Z,15Z,18Z)-3-Hydroxytetracosapentaenoyl-CoA. Reaction R07951. No gene is listed for this step.
Step 7: (3R,6Z,9Z,12Z,15Z,18Z)-3-Hydroxytetracosapentaenoyl-CoA => (6Z,9Z,12Z,15Z,18Z)-3-Oxotetracosapentaenoyl-CoA. Reaction R07952. No gene is listed for this step.
Step 8: (6Z,9Z,12Z,15Z,18Z)-3-Oxotetracosapentaenoyl-CoA => (4Z,7Z,10Z,13Z,16Z)-Docosapentaenoyl-CoA. (4Z,7Z,10Z,13Z,16Z)-Docosapentaenoyl-CoA + Acetyl-CoA <=> CoA + (6Z,9Z,12Z,15Z,18Z)-3-Oxotetracosapentaenoyl-CoA (R07953, EC 2.3.1.16). Catalysed by acetyl-CoA acyltransferase 1: 112280679, 112287303.

Further reactions
* (4Z,7Z,10Z,13Z,16Z,19Z)-Docosahexaenoyl-CoA => (4Z,7Z,10Z,13Z,16Z,19Z)-Docosahexaenoic acid. (4Z,7Z,10Z,13Z,16Z,19Z)-Docosahexaenoyl-CoA + H2O <=> CoA + (4Z,7Z,10Z,13Z,16Z,19Z)-Docosahexaenoic acid (R08180, EC 3.1.2.2). Catalysed by acyl-coenzyme A thioesterase 1/2/4: 112287225, 112290070, 112291894.
* Palmitoyl-CoA => Hexadecanoic acid. Palmitoyl-CoA + H2O <=> CoA + Hexadecanoic acid (R01274, EC 3.1.2.2). Catalysed by acyl-coenzyme A thioesterase 1/2/4: 112287225, 112290070, 112291894.
* Octadecanoyl-[acyl-carrier protein] => Oleoyl-[acyl-carrier protein]. Octadecanoyl-[acyl-carrier protein] + 2 Reduced ferredoxin + Oxygen + 2 H+ <=> Oleoyl-[acyl-carrier protein] + 2 Oxidized ferredoxin + 2 H2O (R03370, EC 1.14.19.2). Catalysed by acyl-[acyl-carrier protein] desaturase: 112280634, 112281526, 112281424, 112289744, 112290196, 112290071, 112288071.
* 3-Oxostearoyl-CoA + NADPH + H+ => NADP+ + 3-Hydroxyoctadecanoyl-CoA. 3-Oxostearoyl-CoA + NADPH + H+ <=> 3-Hydroxyoctadecanoyl-CoA + NADP+ (R07759, EC 1.1.1.330). Catalysed by 17beta-estradiol 17-dehydrogenase / very-long-chain 3-oxoacyl-CoA reductase: 112290473.
* 3-Hydroxyoctadecanoyl-CoA => (2E)-Octadecenoyl-CoA. 3-Hydroxyoctadecanoyl-CoA <=> (2E)-Octadecenoyl-CoA + H2O (R07760, EC 4.2.1.134). Catalysed by very-long-chain (3R)-3-hydroxyacyl-CoA dehydratase: 112289823, 112295075.
* NADPH + H+ + (2E)-Octadecenoyl-CoA => Stearoyl-CoA. (2E)-Octadecenoyl-CoA + NADPH + H+ <=> Stearoyl-CoA + NADP+ (R07761, EC 1.3.1.93). Catalysed by very-long-chain enoyl-CoA reductase: 112293200, 112293489.
* Oleoyl-CoA => (9Z)-Octadecenoic acid. Oleoyl-CoA + H2O <=> CoA + (9Z)-Octadecenoic acid (R08176, EC 3.1.2.2). Catalysed by acyl-coenzyme A thioesterase 1/2/4: 112287225, 112290070, 112291894.
* Links Oleoyl-CoA and Linoleoyl-CoA. Oleoyl-CoA + 2 Ferrocytochrome b5 + Oxygen + 2 H+ <=> Linoleoyl-CoA + 2 Ferricytochrome b5 + 2 H2O (R11043, EC 1.14.19.6). Catalysed by omega-6 fatty acid desaturase / acyl-lipid omega-6 desaturase (Delta-12 desaturase): 112278989, 112291137.
* gamma-Linolenoyl-CoA => (6Z,9Z,12Z)-Octadecatrienoic acid. gamma-Linolenoyl-CoA + H2O <=> CoA + (6Z,9Z,12Z)-Octadecatrienoic acid (R08181, EC 3.1.2.2). Catalysed by acyl-coenzyme A thioesterase 1/2/4: 112287225, 112290070, 112291894.
* Linoleoyl-CoA => Linoleate. Linoleoyl-CoA + H2O <=> CoA + Linoleate (R08177, EC 3.1.2.2). Catalysed by acyl-coenzyme A thioesterase 1/2/4: 112287225, 112290070, 112291894.
* (9Z,12Z,15Z)-Octadecatrienoyl-CoA => (9Z,12Z,15Z)-Octadecatrienoic acid. (9Z,12Z,15Z)-Octadecatrienoyl-CoA + H2O <=> CoA + (9Z,12Z,15Z)-Octadecatrienoic acid (R08178, EC 3.1.2.2). Catalysed by acyl-coenzyme A thioesterase 1/2/4: 112287225, 112290070, 112291894.
* Stearoyl-CoA => Octadecanoic acid. Stearoyl-CoA + H2O <=> CoA + Octadecanoic acid (R08174, EC 3.1.2.2). Catalysed by acyl-coenzyme A thioesterase 1/2/4: 112287225, 112290070, 112291894.
* Eicosanoyl-CoA => Icosanoic acid. Eicosanoyl-CoA + H2O <=> CoA + Icosanoic acid (R08175, EC 3.1.2.2). Catalysed by acyl-coenzyme A thioesterase 1/2/4: 112287225, 112290070, 112291894.
* (5Z,8Z,11Z,14Z,17Z)-Icosapentaenoyl-CoA => (5Z,8Z,11Z,14Z,17Z)-Icosapentaenoic acid. (5Z,8Z,11Z,14Z,17Z)-Icosapentaenoyl-CoA + H2O <=> CoA + (5Z,8Z,11Z,14Z,17Z)-Icosapentaenoic acid (R08179, EC 3.1.2.2). Catalysed by acyl-coenzyme A thioesterase 1/2/4: 112287225, 112290070, 112291894.
* 8,11,14-Eicosatrienoyl-CoA => Dihomo-gamma-linolenate. 8,11,14-Eicosatrienoyl-CoA + H2O <=> CoA + Dihomo-gamma-linolenate (R08182, EC 3.1.2.2). Catalysed by acyl-coenzyme A thioesterase 1/2/4: 112287225, 112290070, 112291894.
* Arachidonyl-CoA => Arachidonate. Arachidonyl-CoA + H2O <=> CoA + Arachidonate (R08183, EC 3.1.2.2). Catalysed by acyl-coenzyme A thioesterase 1/2/4: 112287225, 112290070, 112291894.

Other genes on the map
* 112294502: elongation of very long chain fatty acids protein 5-like [K10249; EC 2.3.1.199]
* 112274830: elongation of very long chain fatty acids protein 5-like [K10244; EC 2.3.1.199]
* 112295738: elongation of very long chain fatty acids protein 5-like isoform X1 [K10244; EC 2.3.1.199]

Name of this pathway: Biosynthesis of unsaturated fatty acids - Physcomitrium patens (spreading earthmoss)
KEGG pathway ppp01040
Class: Metabolism > Lipid metabolism

Modules complete in this genome
* Fatty acid elongation in endoplasmic reticulum (M00415)
